Organism: Puniceibacterium antarcticum. Proteins placed by automatic annotation (unreviewed entries).

Member: phosphatidylglycerol--prolipoprotein diacylglyceryl transferase (EC 2.5.1.145). Genes: lgt (P775_24390, A0A2G8R736), lgt (P775_15690, A0A2G8RDQ0)
  L-cysteinyl-[prolipoprotein] + a 1,2-diacyl-sn-glycero-3-phospho-(1'-sn-glycerol) = an S-1,2-diacyl-sn-glyceryl-L-cysteinyl-[prolipoprotein] + sn-glycerol 1-phosphate + H(+) [RHEA:56712]

Pathway: lipoprotein biosynthesis (diacylglyceryl transfer) (protein modification) in Puniceibacterium antarcticum.
